# Vitamin digestion and absorption - Anser cygnoides (swan goose)
KEGG pathway acyg04977
Organism: Anser cygnoides (swan goose) (Eukaryotes > Animals > Birds > Anseriformes)
The steps and any description are KEGG's general ones. This genome's genes are matched to them by orthology.
Class: Organismal Systems > Digestive system

Interactions and regulation (reference wiring, genes placed by orthology)
CUBN binds AMN.
Cyanocobalamin/Methylcobalamin/Cobamide coenzyme binds the complex of CBLIF + CUBN.
CBLIF binds Cyanocobalamin/Methylcobalamin/Cobamide coenzyme.
CBLIF dissociates from Cyanocobalamin/Methylcobalamin/Cobamide coenzyme.
Cyanocobalamin/Methylcobalamin/Cobamide coenzyme binds MMACHC.
Retinol binds RBP2.

Genes
LRAT (125183691): lecithin retinol acyltransferase [K00678; EC 2.3.1.135]
BTD (106030251): biotinidase [K01435; EC 3.5.1.12]
106033447: multidrug resistance-associated protein 1 isoform X3 [K05665; EC 7.6.2.3]
ABCD4 (106038855): lysosomal cobalamin transporter ABCD4 isoform X1 [K05678; EC 7.6.2.8]
APOA1 (106039769): apolipoprotein A-I [K08757]
125182720: apolipoprotein A-IV [K08760]
SCARB1 (106031181): scavenger receptor class B, member 1 [K13885]
106045208: inactive pancreatic lipase-related protein 1-like [K14073; EC 3.1.1.3]
SLC5A6 (106049899): solute carrier family 5 (sodium-dependent multivitamin transporter), member 6 [K14386]
APOB (106044666): apolipoprotein B [K14462]
106034162: putative N-acetylated-alpha-linked acidic dipeptidase isoform X1 [K14592; EC 3.4.17.21]
SLC19A1 (106049605): solute carrier family 19 (folate transporter), member 1 [K14609]
106036179: solute carrier family 19 (thiamine transporter), member 2/3 [K14610]
106036180: solute carrier family 19 (thiamine transporter), member 2/3 [K14610]
SLC19A2 (106037074): solute carrier family 19 (thiamine transporter), member 2/3 [K14610]
SLC23A1 (106034317): solute carrier family 23 (nucleobase transporter), member 1 [K14611]
106036880: solute carrier family 23 (nucleobase transporter), member 1 [K14611]
SLC46A1 (106049172): MFS transporter, PCFT/HCP family, solute carrier family 46 (folate transporter), member 1 [K14613]
CBLIF (106048284): gastric intrinsic factor [K14615]
CUBN (106030353): cubilin [K14616]
LMBRD1 (106030389): LMBR1 domain-containing protein 1 [K14617]
MMACHC (106033094): cyanocobalamin reductase / alkylcobalamin dealkylase [K14618; EC 1.16.1.6, 2.5.1.151]
SLC52A3 (106049373): riboflavin transporter 2 [K14620]
PLB1 (106029775): phospholipase B1, membrane-associated isoform X1 [K14621; EC 3.1.1.4, 3.1.1.5]
RBP2 (106040255): retinol binding protein 2 [K14622]
AMN (106046983): protein amnionless [K18259]
